Pathway: Glyoxylate and dicarboxylate metabolism - Crateriforma conspicua
KEGG pathway ccop00630
Organism: Crateriforma conspicua (Prokaryotes > Bacteria > Planctomycetota > Crateriforma)
The steps and any description are KEGG's general ones. This genome's genes are matched to them by orthology.
Class: Metabolism > Carbohydrate metabolism

Glyoxylate cycle (module M00012, partly present)
Step 1: Acetyl-CoA + Oxaloacetate <=> Citrate. Citrate + CoA <=> Acetyl-CoA + H2O + Oxaloacetate (R00351, EC 2.3.3.1). Catalysed by citrate synthase: gltA2 (Mal65_32730).
Step 2: Citrate <=> cis-Aconitate. Citrate <=> cis-Aconitate + H2O (R01325, EC 4.2.1.3). Catalysed by aconitate hydratase A / 2-methylisocitrate dehydratase: citB (Mal65_50210).
Step 3: cis-Aconitate <=> Isocitrate. Isocitrate <=> cis-Aconitate + H2O (R01900, EC 4.2.1.3). Catalysed by aconitate hydratase A / 2-methylisocitrate dehydratase: citB.
Step 4: Isocitrate => Glyoxylate. Reaction R00479. No gene is listed for this step.
Step 5: Acetyl-CoA + Glyoxylate => (S)-Malate. Reaction R00472 or R00473 then R10612. No gene is listed for this step.
Step 6: (S)-Malate <=> Oxaloacetate. (S)-Malate + NAD+ <=> Oxaloacetate + NADH + H+ (R00342, EC 1.1.1.37). Catalysed by malate dehydrogenase: mdh_2 (Mal65_33480).

Propanoyl-CoA metabolism, propanoyl-CoA => succinyl-CoA (module M00741, partly present)
Step 1: Propanoyl-CoA => (S)-Methylmalonyl-CoA. Reaction R01859. No gene is listed for this step.
Step 2: (S)-Methylmalonyl-CoA => (R)-Methylmalonyl-CoA. (R)-Methylmalonyl-CoA <=> (S)-Methylmalonyl-CoA (R02765, EC 5.1.99.1). Catalysed by methylmalonyl-CoA/ethylmalonyl-CoA epimerase: Mal65_01300, Mal65_39180.
Step 3: (R)-Methylmalonyl-CoA <=> Succinyl-CoA (R00833, EC 5.4.99.2). Catalysed by methylmalonyl-CoA mutase: mutA (Mal65_39190), mutB (Mal65_39200).

Further reactions
- (2S)-Ethylmalonyl-CoA <=> (2R)-Ethylmalonyl-CoA (R09979, EC 5.1.99.1). Catalysed by methylmalonyl-CoA/ethylmalonyl-CoA epimerase: Mal65_01300, Mal65_39180.
- Hydrogen peroxide => Oxygen. 2 Hydrogen peroxide <=> Oxygen + 2 H2O (R00009, EC 1.11.1.6). Catalysed by catalase: cat (Mal65_18450).
- Glycine => L-Serine. 5,10-Methylenetetrahydrofolate + Glycine + H2O <=> Tetrahydrofolate + L-Serine (R00945, EC 2.1.2.1). Catalysed by glycine hydroxymethyltransferase: glyA (Mal65_53590).
- Hydroxypyruvate => D-Glycerate. D-Glycerate + NAD+ <=> Hydroxypyruvate + NADH + H+ (R01388, EC 1.1.1.29). Catalysed by glycerate dehydrogenase: hprA_2 (Mal65_20100).
- Glycine => Ammonia. Glycine + Tetrahydrofolate + NAD+ <=> 5,10-Methylenetetrahydrofolate + Ammonia + CO2 + NADH + H+ (R01221, EC 1.4.1.27). Catalysed by glycine cleavage system P protein (glycine dehydrogenase) subunit 1: gcvPA (Mal65_49740); glycine cleavage system P protein (glycine dehydrogenase) subunit 2: gcvPB (Mal65_49750); dihydrolipoyl dehydrogenase: lpdA (Mal65_08730), lpd (Mal65_21530); glycine cleavage system T protein (aminomethyltransferase): gcvT (Mal65_49720); glycine cleavage system H protein: gcvH_1 (Mal65_28440), gcvH_2 (Mal65_49730).
- D-Ribulose 1-phosphate <=> Glycerone phosphate + Glycolaldehyde (R12696, EC 4.1.2.-). Catalysed by ribulose 1-phosphate aldolase: fucA (Mal65_52190).
- Glycolaldehyde <=> Glycolate. Glycolaldehyde + NAD+ + H2O <=> Glycolate + NADH + H+ (R01333, EC 1.2.1.21). Catalysed by lactaldehyde dehydrogenase / glycolaldehyde dehydrogenase: aldA (Mal65_53140).
- Glycolate <=> Glyoxylate. Glycolate + NAD+ <=> Glyoxylate + NADH + H+ (R00717, EC 1.1.1.29). Catalysed by glycerate dehydrogenase: hprA_2.
- L-Glutamate => L-Glutamine. ATP + L-Glutamate + Ammonia <=> ADP + Orthophosphate + L-Glutamine (R00253, EC 6.3.1.2). Catalysed by glutamine synthetase: glnII (Mal65_00840).
- Hydroxypyruvate <=> 2-Hydroxy-3-oxopropanoate (R01394, EC 5.3.1.22). Catalysed by hydroxypyruvate isomerase: hyi_1 (Mal65_03710), hyi_2 (Mal65_05280), hyi_3 (Mal65_21510), hyi_4 (Mal65_27490), hyi_5 (Mal65_49600).
- D-Glycerate => 2-Phospho-D-glycerate. D-Glycerate + ATP <=> 2-Phospho-D-glycerate + ADP (R08572, EC 2.7.1.165). Catalysed by glycerate 2-kinase: ttuD (Mal65_49870).
- Acetate => Acetyl-CoA. ATP + Acetate + CoA <=> AMP + Diphosphate + Acetyl-CoA (R00235, EC 6.2.1.1). Catalysed by acetyl-CoA synthetase: acsA_1 (Mal65_23970).
- 4-Hydroxy-2-oxoglutarate <=> Pyruvate + Glyoxylate (R00470, EC 4.1.3.42). Catalysed by 2-dehydro-3-deoxyphosphogluconate aldolase / (4S)-4-hydroxy-2-oxoglutarate aldolase: eda_1 (Mal65_39130), eda_2 (Mal65_52320).
- N-Formylderivatives => Formate. 10-Formyltetrahydrofolate + H2O <=> Formate + Tetrahydrofolate (R00944, EC 3.5.1.10). Catalysed by formyltetrahydrofolate deformylase: purU (Mal65_08430).

Modules complete in this genome
- Glycine cleavage system (M00621)
